Organism: Dioscorea dumetorum
Source: MapMan bin assignment (PLAZA 5.0)

Genes assigned to this bin (1):
- DDU739G0222

MapMan bin: Cell wall organisation > pectin > rhamnogalacturonan II > biosynthesis > 2-keto-3-deoxymanno-octulosonic acid (KDO) biosynthesis > KDO-8-phosphate synthase
Identifier: 21.3.3.1.2.2
Parent bin: Cell wall organisation > pectin > rhamnogalacturonan II > biosynthesis > 2-keto-3-deoxymanno-octulosonic acid (KDO) biosynthesis
